Ribosome - Podarcis muralis (common wall lizard)
KEGG pathway pmua03010
Organism: Podarcis muralis (common wall lizard) (Eukaryotes > Animals > Reptiles > Squamata)
Genes are placed on KEGG's reference pathway by orthology. The organism may not use every step.
Class: Genetic Information Processing > Translation

Genes:
- MRPL1 (114604228): large subunit ribosomal protein L1 [K02863]
- MRPL10 (114581576): large subunit ribosomal protein L10 [K02864]
- RPL10A (114599196): large subunit ribosomal protein L10Ae [K02865]
- RPL10 (114587472): large subunit ribosomal protein L10e [K02866]
- MRPL11 (114586469): large subunit ribosomal protein L11 [K02867]
- RPL11 (114601599): large subunit ribosomal protein L11e [K02868]
- RPL12 (114588816): large subunit ribosomal protein L12e [K02870]
- MRPL13 (114600285): large subunit ribosomal protein L13 [K02871]
- RPL13A (114582247): large subunit ribosomal protein L13Ae [K02872]
- RPL13 (114602144): large subunit ribosomal protein L13e [K02873]
- MRPL14 (114594531): large subunit ribosomal protein L14 [K02874]
- RPL14 (114607446): large subunit ribosomal protein L14e [K02875]
- MRPL15 (114600612): large subunit ribosomal protein L15 [K02876]
- RPL15 (114607775): large subunit ribosomal protein L15e [K02877]
- MRPL16 (114601038): large subunit ribosomal protein L16 [K02878]
- MRPL17 (114606372): large subunit ribosomal protein L17 [K02879]
- RPL17 (114606580): large subunit ribosomal protein L17e [K02880]
- MRPL18 (114590153): 39S ribosomal protein L18, mitochondrial-like [K02881]
- RPL18A (114605234): large subunit ribosomal protein L18Ae [K02882]
- RPL18 (114582785): large subunit ribosomal protein L18e [K02883]
- 114604153: large subunit ribosomal protein L18e [K02883]
- MRPL19 (114593460): large subunit ribosomal protein L19 [K02884]
- RPL19 (114582761): large subunit ribosomal protein L19e [K02885]
- MRPL2 (114594772): large subunit ribosomal protein L2 [K02886]
- MRPL20 (114602524): large subunit ribosomal protein L20 [K02887]
- MRPL21 (114600215): large subunit ribosomal protein L21 [K02888]
- RPL21 (114595750): large subunit ribosomal protein L21e [K02889]
- MRPL22 (114591391): large subunit ribosomal protein L22 [K02890]
- RPL22L1 (114597976): large subunit ribosomal protein L22e [K02891]
- RPL22 (114602346): large subunit ribosomal protein L22e [K02891]
- MRPL23 (114599131): large subunit ribosomal protein L23 [K02892]
- RPL23A (114585133): large subunit ribosomal protein L23Ae [K02893]
- RPL23 (114582229): large subunit ribosomal protein L23e [K02894]
- RSL24D1 (114584601): large subunit ribosomal protein L24e [K02896]
- RPL24 (114595886): large subunit ribosomal protein L24e [K02896]
- RPL26L1 (114591057): large subunit ribosomal protein L26e [K02898]
- MRPL27 (114590564): large subunit ribosomal protein L27 [K02899]
- RPL27A (114598192): 60S ribosomal protein L27a [K02900]
- RPL27 (114582518): large subunit ribosomal protein L27e [K02901]
- MRPL28 (114583934): large subunit ribosomal protein L28 [K02902]
- RPL28 (114582494): large subunit ribosomal protein L28e [K02903]
- MRPL3 (114607103): large subunit ribosomal protein L3 [K02906]
- MRPL30 (114596380): large subunit ribosomal protein L30 [K02907]
- RPL30 (114600391): large subunit ribosomal protein L30e [K02908]
- RPL32 (114591787): large subunit ribosomal protein L32e [K02912]
- MRPL33 (114594575): large subunit ribosomal protein L33 [K02913]
- MRPL34 (114588583): large subunit ribosomal protein L34 [K02914]
- RPL34 (114604467): large subunit ribosomal protein L34e [K02915]
- MRPL35 (114581724): large subunit ribosomal protein L35 [K02916]
- MRPL35 (114582424): large subunit ribosomal protein L35 [K02916]
- RPL35A (114598195): large subunit ribosomal protein L35Ae [K02917]
- 114587611: large subunit ribosomal protein L35e [K02918]
- RPL35 (114589326): large subunit ribosomal protein L35e [K02918]
- 114582236: large subunit ribosomal protein L37Ae [K02921]
- RPL37A (114603474): large subunit ribosomal protein L37Ae [K02921]
- RPL37 (114606410): large subunit ribosomal protein L37e [K02922]
- RPL38 (114588618): large subunit ribosomal protein L38e [K02923]
- RPL39 (114589222): large subunit ribosomal protein L39e [K02924]
- 114597654: large subunit ribosomal protein L39e [K02924]
- RPL3L (114584270): large subunit ribosomal protein L3e [K02925]
- RPL3 (114605199): large subunit ribosomal protein L3e [K02925]
- MRPL4 (114587583): large subunit ribosomal protein L4 [K02926]
- UBA52 (114588493): ubiquitin-large subunit ribosomal protein L40e [K02927]
- RPL36A (114589269): large subunit ribosomal protein L44e [K02929]
- RPL4 (114584847): large subunit ribosomal protein L4e [K02930]
- RPL5 (114598757): large subunit ribosomal protein L5e [K02932]
- RPL6 (114602753): large subunit ribosomal protein L6e [K02934]
- MRPL12 (114589396): large subunit ribosomal protein L7/L12 [K02935]
- RPL7A (114589522): 60S ribosomal protein L7a [K02936]
- RPL7 (114600514): large subunit ribosomal protein L7e [K02937]
- RPL8 (114596159): large subunit ribosomal protein L8e [K02938]
- MRPL9 (114586590): large subunit ribosomal protein L9 [K02939]
- RPL9 (114604771): large subunit ribosomal protein L9e [K02940]
- RPLP0 (114586194): large subunit ribosomal protein LP0 [K02941]
- RPLP1 (114600218): large subunit ribosomal protein LP1 [K02942]
- RPLP2 (114599541): large subunit ribosomal protein LP2 [K02943]
- MRPS10 (114594712): small subunit ribosomal protein S10 [K02946]
- RPS10 (114599237): small subunit ribosomal protein S10e [K02947]
- MRPS11 (114584264): small subunit ribosomal protein S11 [K02948]
- RPS11 (114595206): 40S ribosomal protein S11 isoform X1 [K02949]
- 114595207: 40S ribosomal protein S11 isoform X1 [K02949]
- MRPS12 (114607154): small subunit ribosomal protein S12 [K02950]
- RPS12 (114594155): small subunit ribosomal protein S12e [K02951]
- RPS13 (114598656): small subunit ribosomal protein S13e [K02953]
- 114590363: 28S ribosomal protein S14, mitochondrial-like [K02954]
- RPS14 (114591353): small subunit ribosomal protein S14e [K02955]
- MRPS15 (114601739): small subunit ribosomal protein S15 [K02956]
- RPS15A (114584229): small subunit ribosomal protein S15Ae [K02957]
- RPS15 (114588460): small subunit ribosomal protein S15e [K02958]
- MRPS16 (114602602): small subunit ribosomal protein S16 [K02959]
- RPS16 (114605538): small subunit ribosomal protein S16e [K02960]
- MRPS17 (114585233): small subunit ribosomal protein S17 [K02961]
- RPS17 (114584434): small subunit ribosomal protein S17e [K02962]
- MRPS18A (114594526): small subunit ribosomal protein S18 [K02963]
- MRPS18C (114604026): small subunit ribosomal protein S18 [K02963]
- RPS18 (114591192): small subunit ribosomal protein S18e [K02964]
- RPS19 (114603394): small subunit ribosomal protein S19e [K02966]
- MRPS2 (114588927): small subunit ribosomal protein S2 [K02967]
- RPS20 (114600593): small subunit ribosomal protein S20e [K02969]
- MRPS21 (114586766): small subunit ribosomal protein S21 [K02970]
- 114592705: small subunit ribosomal protein S21e [K02971]
- RPS21 (114599722): small subunit ribosomal protein S21e [K02971]
- RPS23 (114606507): small subunit ribosomal protein S23e [K02973]
- 114606508: small subunit ribosomal protein S23e [K02973]
- RPS24 (114597068): small subunit ribosomal protein S24e [K02974]
- RPS26 (114587806): small subunit ribosomal protein S26e [K02976]
- RPS27A (114594880): ubiquitin-small subunit ribosomal protein S27Ae [K02977]
- RPS27L (114584005): small subunit ribosomal protein S27e [K02978]
- RPS27 (114586647): small subunit ribosomal protein S27e [K02978]
- RPS28 (114588433): small subunit ribosomal protein S28e [K02979]
- 114592341: small subunit ribosomal protein S29e [K02980]
- RPS29 (114592422): small subunit ribosomal protein S29e [K02980]
- RPS2 (114584392): small subunit ribosomal protein S2e [K02981]
- FAU (114586589): small subunit ribosomal protein S30e [K02983]
- RPS3A (114604071): small subunit ribosomal protein S3Ae [K02984]
- MRPS5 (114594809): small subunit ribosomal protein S5 [K02988]
- RPS5 (114592124): small subunit ribosomal protein S5e [K02989]
- MRPS6 (114596065): small subunit ribosomal protein S6 [K02990]
- RPS6 (114588032): small subunit ribosomal protein S6e [K02991]
- MRPS7 (114590604): small subunit ribosomal protein S7 [K02992]
- RPS7 (114593761): small subunit ribosomal protein S7e [K02993]
- RPS8 (114599072): small subunit ribosomal protein S8e [K02995]
- MRPS9 (114596413): small subunit ribosomal protein S9 [K02996]
- RPS9 (114582225): small subunit ribosomal protein S9e [K02997]
- RPSA (114607563): small subunit ribosomal protein SAe [K02998]
- RACK1 (114588605): receptor of activated protein C kinase 1 [K14753]
- MRPL58 (114590587): peptidyl-tRNA hydrolase ICT1, mitochondrial [K15033; EC 3.1.1.29]
- MRPS18B (114588706): small subunit ribosomal protein S18b, mitochondrial [K16174]
- AURKAIP1 (114602521): aurora kinase A-interacting protein [K16830]
- MRPS22 (114597777): small subunit ribosomal protein S22 [K17401]
- MRPS23 (114585597): small subunit ribosomal protein S23 [K17402]
- MRPS24 (114602716): small subunit ribosomal protein S24 [K17403]
- MRPS25 (114591776): small subunit ribosomal protein S25 [K17404]
- MRPS26 (114604362): small subunit ribosomal protein S26 [K17405]
- MRPS27 (114606171): small subunit ribosomal protein S27 [K17406]
- MRPS28 (114600482): small subunit ribosomal protein S28 [K17407]
- DAP3 (114586230): small subunit ribosomal protein S29 [K17408]
- MRPS30 (114606587): small subunit ribosomal protein S30 [K17409]
- MRPS31 (114593608): small subunit ribosomal protein S31 [K17410]
- MRPS33 (114605634): small subunit ribosomal protein S33 [K17411]
- MRPS34 (114584965): small subunit ribosomal protein S34 [K17412]
- MRPS35 (114596837): small subunit ribosomal protein S35 [K17413]
- MRPS36 (114606880): small subunit ribosomal protein S36 [K17414]
- MRPL37 (114598962): large subunit ribosomal protein L37 [K17418]
- MRPL38 (114590630): large subunit ribosomal protein L38 [K17419]
- MRPL39 (114596006): large subunit ribosomal protein L39 [K17420]
- MRPL41 (114588768): large subunit ribosomal protein L41 [K17422]
- 114601169: large subunit ribosomal protein L42 [K17423]
- MRPL42 (114605859): large subunit ribosomal protein L42 [K17423]
- MRPL43 (114597542): large subunit ribosomal protein L43 [K17424]
- MRPL44 (114597813): large subunit ribosomal protein L44 [K17425; EC 3.1.26.-]
- MRPL46 (114584263): large subunit ribosomal protein L46 [K17427]
- MRPL47 (114598014): large subunit ribosomal protein L47 [K17428]
- MRPL47 (114598016): large subunit ribosomal protein L47 [K17428]
- MRPL48 (114595539): large subunit ribosomal protein L48 [K17429]
- MRPL49 (114586588): large subunit ribosomal protein L49 [K17430]
- MRPL50 (114587926): large subunit ribosomal protein L50 [K17431]
- MRPL52 (114581639): large subunit ribosomal protein L52 [K17433]
- MRPL53 (114600473): large subunit ribosomal protein L53 [K17434]
- MRPL54 (114588597): large subunit ribosomal protein L54 [K17435]
- PTCD3 (114582765): pentatricopeptide repeat domain-containing protein 3 (small subunit ribosomal protein S39) [K17659]
